1-deoxy-D-xylulose 5-phosphate biosynthesis in Plasmodium fragile

Class: Metabolic intermediate biosynthesis. Proteins placed by automatic annotation (unreviewed entries).

Other members. Genes: AK88_03468 (A0A0D9QIS1)
